A KEGG organism pathway
Organism: Physeter macrocephalus (sperm whale) (Eukaryotes > Animals > Mammals > Artiodactyla)
Genes are placed on KEGG's reference pathway by orthology. The organism may not use every step.

[Reactions]
Morphine (BAN) => Morphine-3-glucuronide. Morphine + UDP-glucuronate <=> Morphine-3-glucuronide + UDP (R08262, EC 2.4.1.17). Catalysed by glucuronosyltransferase: 102983168, 102988955, UGT1A1 (102989242).
Morphine (BAN) => Morphine-6-glucuronide. Morphine + UDP-glucuronate <=> Morphine-6-glucuronide + UDP (R08263, EC 2.4.1.17). Catalysed by glucuronosyltransferase: 102983168, 102988955, UGT1A1.
Codeine (USP) => Codeine-6-glucuronide. UDP-glucuronate + Codeine <=> UDP + Codeine-6-glucuronide (R08261, EC 2.4.1.17). Catalysed by glucuronosyltransferase: 102983168, 102988955, UGT1A1.
Tamoxifen (INN) => Tamoxifen N-oxide. Tamoxifen + Oxygen + NADPH + H+ <=> Tamoxifen N-oxide + NADP+ + H2O (R08266, EC 1.14.13.8). Catalysed by dimethylaniline monooxygenase (N-oxide forming) / hypotaurine monooxygenase: FMO3 (102974324), FMO1 (102974654), FMO4 (102974938), FMO2 (102975215), 102985122, 102993903.
Aldophosphamide => 4-Glutathionyl cyclophosphamide. Aldophosphamide + Glutathione <=> 4-Glutathionyl cyclophosphamide + H2O (R08280, EC 2.5.1.18). Catalysed by glutathione S-transferase: 102973733, GSTM3 (102973815), GSTT4 (102974001), 102977001, GSTO1 (102977276), GSTM4 (102979291), MGST3 (102980070), GSTA4 (102985344), 102985822, MGST2 (102986300), MGST1 (102991047), 112064091; prostaglandin-H2 D-isomerase / glutathione transferase: HPGDS (102992900); glutathione S-transferase kappa 1: GSTK1 (102984483), 102987330; glutathione S-transferase P: 102973461, GSTP1 (102980638).
Aldophosphamide => Alcophosphamide. Aldophosphamide + NADH + H+ <=> Alcophosphamide + NAD+ (R08281, EC 1.1.1.1). Catalysed by S-(hydroxymethyl)glutathione dehydrogenase / alcohol dehydrogenase: ADH5 (102977780); alcohol dehydrogenase 1/7: ADH7 (102986777), 102987348; alcohol dehydrogenase 4: 102992927.
Aldophosphamide => Carboxyphosphamide. Aldophosphamide + NAD+ + H2O <=> Carboxyphosphamide + NADH + H+ (R08282, EC 1.2.1.5). Catalysed by aldehyde dehydrogenase (NAD(P)+): ALDH3A1 (102989528), ALDH3B1 (102995351).
Aldophosphamide => Carboxyphosphamide. Aldophosphamide + NADP+ + H2O <=> Carboxyphosphamide + NADPH + H+ (R08283, EC 1.2.1.5). Catalysed by aldehyde dehydrogenase (NAD(P)+): ALDH3A1, ALDH3B1.
Lidocaine (JP19/USP/INN) => Monoethylglycinexylidide. Lidocaine <=> Monoethylglycinexylidide (R08293, EC 1.14.14.1). Catalysed by cytochrome P450 family 1 subfamily A2: 102984795.
Lidocaine (JP19/USP/INN) => 3-Hydroxylidocaine. Lidocaine + NADPH + Oxygen + H+ <=> 3-Hydroxylidocaine + NADP+ + H2O (R08294, EC 1.14.14.1). Catalysed by cytochrome P450 family 1 subfamily A2: 102984795.
Felbamate (USPINN) => p-Hydroxyfelbamate. Felbamate + NADPH + H+ + Oxygen <=> p-Hydroxyfelbamate + NADP+ + H2O (R08303, EC 1.14.14.-). Catalysed by cytochrome P450 family 2 subfamily E1: 102993260.
Felbamate (USPINN) => 2-Hydroxyfelbamate. Felbamate + NADPH + H+ + Oxygen <=> 2-Hydroxyfelbamate + NADP+ + H2O (R08304, EC 1.14.14.-). Catalysed by cytochrome P450 family 2 subfamily E1: 102993260.
2-Phenyl-1,3-propanediol monocarbamate => 3-Carbamoyl-2-phenylpropionaldehyde. 2-Phenyl-1,3-propanediol monocarbamate + NAD+ <=> 3-Carbamoyl-2-phenylpropionaldehyde + NADH + H+ (R08306, EC 1.1.1.1). Catalysed by S-(hydroxymethyl)glutathione dehydrogenase / alcohol dehydrogenase: ADH5; alcohol dehydrogenase 1/7: ADH7, 102987348; alcohol dehydrogenase 4: 102992927.
3-Carbamoyl-2-phenylpropionaldehyde => 3-Carbamoyl-2-phenylpropionic acid. 3-Carbamoyl-2-phenylpropionaldehyde + NAD+ + H2O <=> 3-Carbamoyl-2-phenylpropionic acid + NADH + H+ (R08307, EC 1.2.1.5). Catalysed by aldehyde dehydrogenase (NAD(P)+): ALDH3A1, ALDH3B1.
4-Hydroxy-5-phenyltetrahydro-1,3-oxazin-2-one => 5-Phenyl-1,3-oxazinane-2,4-dione. 4-Hydroxy-5-phenyltetrahydro-1,3-oxazin-2-one + NAD+ <=> 5-Phenyl-1,3-oxazinane-2,4-dione + NADH + H+ (R08310, EC 1.1.1.1). Catalysed by S-(hydroxymethyl)glutathione dehydrogenase / alcohol dehydrogenase: ADH5; alcohol dehydrogenase 1/7: ADH7, 102987348; alcohol dehydrogenase 4: 102992927.
Didemethylcitalopram => Citalopram aldehyde. Didemethylcitalopram + H2O + Oxygen <=> Citalopram aldehyde + Ammonia + Hydrogen peroxide (R08348, EC 1.4.3.4). Catalysed by monoamine oxidase: MAOB (102992255), MAOA (102992526).
Citalopram aldehyde => Citalopram propionic acid. Citalopram aldehyde + H2O + Oxygen <=> Citalopram propionic acid + Hydrogen peroxide (R08349, EC 1.2.3.1). Catalysed by aldehyde oxidase: 102987494, 102992680.
Demethylcitalopram => Citalopram aldehyde. Demethylcitalopram + Oxygen + H2O <=> Citalopram aldehyde + Methylamine + Hydrogen peroxide (R08347, EC 1.4.3.4). Catalysed by monoamine oxidase: MAOB, MAOA.
Citalopram (USP/INN) => Citalopram aldehyde. Citalopram + Oxygen + H2O <=> Citalopram aldehyde + Dimethylamine + Hydrogen peroxide (R08346, EC 1.4.3.4). Catalysed by monoamine oxidase: MAOB, MAOA.

This pathway is Drug metabolism - cytochrome P450 - Physeter macrocephalus (sperm whale).
KEGG pathway pcad00982
Class: Metabolism > Xenobiotics biodegradation and metabolism
